Organism: Streptococcus thermophilus CBC-S77
Source: Streptococcus_thermophilus_CBC_S77_PGDB PathoLogic 1.0 (computationally predicted pathway/genome database)

Steps:
1. adenosine + phosphate <=> adenine + α-D-ribose-1-phosphate (EC 2.4.2.1)
   enzyme: Purine nucleoside phosphorylase DeoD-type, encoded by deoD_1 (NDNNOAAD_00247), deoD_3 (NDNNOAAD_01265), deoD_2 (NDNNOAAD_00414)
2. adenine + 5-phospho-α-D-ribose 1-diphosphate => AMP + diphosphate (EC 2.4.2.7)
   enzyme: Adenine phosphoribosyltransferase, encoded by apt (NDNNOAAD_01456)

Genes (4): deoD_1, deoD_3, deoD_2, apt

The pathway described above is: adenine and adenosine salvage I

Identifier: P121-PWY
Synonyms: purine salvage; salvage pathway of adenosine nucleosides; adenosine nucleosides salvage I
Pathway class: Adenine and Adenosine Salvage
Linked pathways: AMP -> superpathway of adenosine nucleotides de novo biosynthesis II; adenosine -> adenosine nucleotides degradation II
Evidence: computational
